L-methionine biosynthesis via de novo pathway in Pseudorhodobacter turbinis

Class: Amino-acid biosynthesis. Proteins placed by automatic annotation (unreviewed entries).

Sub-pathway: L-homocysteine from O-succinyl-L-homoserine
Step 1 of 1. Genes: metZ (EOK75_15025, A0A4P8EIV7)
  O-succinyl-L-homoserine + hydrogen sulfide = L-homocysteine + succinate [RHEA:27826]

Sub-pathway: L-homoserine from L-aspartate
Step 1 of 3: aspartate kinase (EC 2.7.2.4). Genes: EOK75_18135 (A0A4P8EK87)
  L-aspartate + ATP = 4-phospho-L-aspartate + ADP [RHEA:23776]
Step 2 of 3: aspartate-semialdehyde dehydrogenase (EC 1.2.1.11). Genes: asd (EOK75_10865, A0A4P8EIT1)
  L-aspartate 4-semialdehyde + phosphate + NADP(+) = 4-phospho-L-aspartate + NADPH + H(+) [RHEA:24284]

Sub-pathway: L-methionine from L-homocysteine (MetH route)
Step 1 of 1: methionine synthase (EC 2.1.1.13). Genes: metH (EOK75_09980, A0A4P8EFY7)
  (6S)-5-methyl-5,6,7,8-tetrahydrofolate + L-homocysteine = (6S)-5,6,7,8-tetrahydrofolate + L-methionine [RHEA:11172]

Sub-pathway: O-acetyl-L-homoserine from L-homoserine
Step 1 of 1: homoserine O-acetyltransferase (EC 2.3.1.31). Genes: metAA (EOK75_15340, A0A4P8EK90)
  L-homoserine + acetyl-CoA = O-acetyl-L-homoserine + CoA [RHEA:13701]

Not placed at a step:
Other members. Genes: EOK75_12450 (A0A4P8EHK2)
